Organism: Variovorax guangxiensis. Proteins placed by automatic annotation (unreviewed entries).

Member: anhydro-N-acetylmuramic acid kinase (EC 2.7.1.170). Genes: anmK (EAH82_17175, A0A502DKI8), anmK (GGD71_004538, A0A840FSB6)
  1,6-anhydro-N-acetyl-beta-muramate + ATP + H2O = N-acetyl-D-muramate 6-phosphate + ADP + H(+) [RHEA:24952]
Member: UDP-N-acetylmuramate L-alanyl-gamma-D-glutamyl-meso-2,6-diaminoheptanedioate ligase (EC 6.3.2.45). Genes: mpl (EAH82_07465, A0A502DWU6), mpl (GGD71_000284, A0A840FK18)
  UDP-N-acetyl-alpha-D-muramate + L-alanyl-gamma-D-glutamyl-meso-2,6-diaminopimelate + ATP = UDP-N-acetyl-alpha-D-muramoyl-L-alanyl-gamma-D-glutamyl-meso-2,6-diaminopimelate + ADP + phosphate + H(+) [RHEA:29563]
Other members. Genes: nagZ (EAH82_15765, A0A502DML0), nagZ (GGD71_000862, A0A840FJ12)

Pathway: peptidoglycan recycling (cell wall biogenesis) in Variovorax guangxiensis.
